Protein homeostasis > proteolysis > metallopeptidase activities > FtsH endopeptidase activities > FtsH mitochondrial protease complexes
Lotus japonicus, MapMan bin assignment (PLAZA 5.0)

Identifier: 19.4.5.8.1
Parent bin: Protein homeostasis > proteolysis > metallopeptidase activities > FtsH endopeptidase activities
Child terms with annotated genes: Protein homeostasis > proteolysis > metallopeptidase activities > FtsH endopeptidase activities > FtsH mitochondrial protease complexes > component FtsH4/11 (2); Protein homeostasis > proteolysis > metallopeptidase activities > FtsH endopeptidase activities > FtsH mitochondrial protease complexes > FtsH3/10 matrix-AAA protease heterodimers (4)

Protein homeostasis > proteolysis > metallopeptidase activities > FtsH endopeptidase activities > FtsH mitochondrial protease complexes > component FtsH4/11 (2):
Lj1g0003102, Lj1g0010823

Protein homeostasis > proteolysis > metallopeptidase activities > FtsH endopeptidase activities > FtsH mitochondrial protease complexes > FtsH3/10 matrix-AAA protease heterodimers (4):
Lj3g0008176, Lj3g0021576, Lj3g0024502, Lj3g0016271
